AMP biosynthesis via de novo pathway in Cellulomonas humilata

Class: Purine metabolism. Proteins placed by automatic annotation (unreviewed entries).

Sub-pathway: AMP from IMP
Step 1 of 2: adenylosuccinate synthase (EC 6.3.4.4). Genes: purA (HP550_00340, A0A7Y6DW76)
  IMP + L-aspartate + GTP = N(6)-(1,2-dicarboxyethyl)-AMP + GDP + phosphate + 2 H(+) [RHEA:15753]
